Lipopolysaccharide biosynthesis in Lachnospiraceae nov ERR2221183
Subsystem of AGORA2 Lachnospiraceae nov ERR2221183, a genome-scale metabolic model of Lachnospiraceae nov ERR2221183, version 2.01. It holds 3 reactions and 5 genes.
Reactions are grouped by the subsystem they have in other AGORA2 strains.

- phosphate + Sucrose <-> D-Fructose + D-Glucose 1-phosphate in the cytoplasm. Glucosyltransferase IV, reversible (EC 2.4.1.-), encoded by ERR2221183.contigs.RAST.CDS.1940. MetaNetX MNXR79288.
- D-Glycero-D-manno-heptose 1,7-bisphosphate + H2O -> D-Glycero-D-manno-heptose 1-phosphate + phosphate in the cytoplasm. D-glycero-D-manno-heptose 1,7-bisphosphate phosphatase (EC 3.1.3.82, 3.1.3.83), encoded by ERR2221183.contigs.RAST.CDS.2803. MetaNetX MNXR2786.
- dTDP-4-dehydro-6-deoxy-L-mannose(2-) + H+ + NADPH <-> dTDP-L-rhamnose + NADP+ in the cytoplasm. dTDP-4-dehydrorhamnose reductase, reversible (EC 1.1.1.133), encoded by ERR2221183.contigs.RAST.CDS.840 or ERR2221183.contigs.RAST.CDS.2746 or ERR2221183.contigs.RAST.CDS.4131. MetaNetX MNXR69950.

Genes: ERR2221183.contigs.RAST.CDS.1940, ERR2221183.contigs.RAST.CDS.2803, ERR2221183.contigs.RAST.CDS.840, ERR2221183.contigs.RAST.CDS.2746, ERR2221183.contigs.RAST.CDS.4131